KBase model GCF_001274535.1: Valine, leucine and isoleucine degradation
Organism: Leptotrichia sp. oral taxon 212
3 reactions and 1 gene.
The model file names no subsystems; reactions are grouped by the subsystem or pathway that their identifiers have in BiGG, VMH, KEGG or MetaCyc, so a group may be only a fragment of its pathway.

1. L-Isoleucine:2-oxoglutarate aminotransferase, EC 2.6.1.42
   2-Oxoglutarate + L-Isoleucine <-> L-Glutamate + 3MOP  (cytosol)
   Genes: AMK43_RS03440
   KEGG R02199

2. L-Valine:2-oxoglutarate aminotransferase, EC 2.6.1.42, 2.6.1.6
   2-Oxoglutarate + L-Valine <-> L-Glutamate + 3-Methyl-2-oxobutanoate  (cytosol)
   Genes: AMK43_RS03440
   KEGG R01214

3. L-Leucine:2-oxoglutarate aminotransferase, EC 2.6.1.42, 2.6.1.6, 2.6.1.67
   2-Oxoglutarate + L-Leucine <-> L-Glutamate + 4MOP  (cytosol)
   Genes: AMK43_RS03440
   KEGG R01090